Gut microbiome atlas model msp_0790: Amino sugar and nucleotide sugar metabolism
Organism: unclassified Clostridiales 4 (metagenomic species pangenome msp_0790)
15 reactions.
The model file names no subsystems; reactions are grouped by the subsystem or pathway that their identifiers have in BiGG, VMH, KEGG or MetaCyc, so a group may be only a fragment of its pathway.

1. Hexosaminidase, EC 3.2.1.52
   H2O + Chitobiose → 2 N-Acetyl-D-glucosamine  (cytosol)

2. ATP:N-acetyl-D-glucosamine 6-phosphotransferase, EC 2.7.1.59
   ATP + N-Acetyl-D-glucosamine → ADP + N-Acetyl-D-glucosamine 6-phosphate  (cytosol)

3. N-Acetyl-D-glucosamine-6-phosphate amidohydrolase, EC 3.5.1.25
   H2O + N-Acetyl-D-glucosamine 6-phosphate → Acetate + D-Glucosamine phosphate  (cytosol)

4. D-Glucosamine-6-phosphate ketol-isomerase(deaminating), EC 3.5.99.6
   H2O + D-Glucosamine phosphate ⇌ NH3 + D-fructose-6-phosphate  (cytosol)

5. D-Glucosamine 1-phosphate 1,6-phosphomutase, EC 5.4.2.10, 5.4.2.2
   D-Glucosamine1-phosphate ⇌ D-Glucosamine phosphate  (cytosol)

6. N-Acyl-D-glucosamine 2-epimerase, EC 5.1.3.8
   N-Acetyl-D-glucosamine ⇌ N-Acetyl-D-mannosamine  (cytosol)

7. N-Acetylneuraminate pyruvate-lyase, EC 4.1.3.3
   Neu5Ac ⇌ Pyruvate + N-Acetyl-D-mannosamine  (cytosol)

8. ATP:D-glucosamine phosphotransferase, EC 2.7.1.1, 2.7.1.8
   ATP + GLUM → ADP + D-Glucosamine phosphate  (cytosol)

9. Acetyl-CoA:D-glucosamine-1-phosphate N-acetyltransferase, EC 2.3.1.157, 2.3.1.4
   Acetyl-CoA + D-Glucosamine1-phosphate → CoA + H+ + N-Acetyl-D-glucosamine1-phosphate  (cytosol)

10. UTP:N-acetyl-alpha-D-glucosamine-1-phosphate uridylyltransferase, EC 2.7.7.23
   UTP + N-Acetyl-D-glucosamine1-phosphate ⇌ PPi + UDP-N-acetylglucosamine  (cytosol)

11. Phosphoenolpyruvate:UDP-N-acetyl-D-glucosamine, EC 2.5.1.7
   UDP-N-acetylglucosamine + Phosphoenolpyruvate ⇌ Phosphate + H+ + UDP-N-acetylglucosamine enolpyruvate  (cytosol)

12. UDP-N-acetylmuramate:NADP+ oxidoreductase, EC 1.1.1.158
   NADH + H+ + UDP-N-acetylglucosamine enolpyruvate → NAD + UDP-MurNAc  (cytosol)

13. UDP-N-acetylmuramate:NADP+ oxidoreductase, EC 1.1.1.158
   NADPH + H+ + UDP-N-acetylglucosamine enolpyruvate → NADP + UDP-MurNAc  (cytosol)

14. rxn07476, EC 2.7.8.-
   Undecaprenylphosphate + UDP-L-Ara4FN ⇌ UDP + Undecaprenyl phosphate alpha-L-Ara4FN  (cytosol)

15. N-acetylmuramate 6-phosphate hydrolase, EC 4.2.1.126
   H2O + MurNAc 6-phosphate → D-Lactate + N-Acetyl-D-glucosamine 6-phosphate  (cytosol)